Organism: Methylomonas methanica MC09, genome GCF_000214665.1 (Gammaproteobacteria); 8 of 16 orthologous groups of one pathway present.

- RpoA, DNA-directed RNA polymerase, alpha subunit/40 kD subunit (COG0202): METME_RS19000 (WP_013820363.1, 335 aa)
- RpoB, DNA-directed RNA polymerase, beta subunit/140 kD subunit (COG0085): METME_RS19150 (WP_013820395.1, 1358 aa)
- RpoC, DNA-directed RNA polymerase, beta' subunit/160 kD subunit (COG0086): METME_RS19145 (WP_013820394.1, 1407 aa)
- RpoD, DNA-directed RNA polymerase, sigma subunit (sigma70/sigma32) (COG0568): METME_RS03780 (WP_013817469.1, 604 aa), METME_RS08480 (WP_013818358.1, 421 aa), METME_RS11290 (WP_013818896.1, 284 aa), METME_RS12015 (WP_013819026.1, 328 aa)
- RpoE, DNA-directed RNA polymerase specialized sigma subunit, sigma24 family (COG1595): METME_RS02125 (WP_013817144.1, 168 aa), METME_RS02170 (WP_013817151.1, 170 aa), METME_RS05680 (WP_013817825.1, 195 aa), METME_RS13740 (WP_041365578.1, 167 aa), METME_RS13755 (WP_013819349.1, 169 aa), METME_RS13760 (WP_013819350.1, 166 aa), METME_RS13790 (WP_013819355.1, 167 aa), METME_RS14045 (WP_013819409.1, 196 aa), METME_RS14385 (WP_013819475.1, 169 aa), METME_RS14425 (WP_013819483.1, 177 aa), METME_RS14455 (WP_013819489.1, 168 aa), METME_RS14475 (WP_013819493.1, 171 aa), METME_RS14500 (WP_013819498.1, 168 aa), METME_RS14510 (WP_013819500.1, 165 aa), METME_RS14540 (WP_013819506.1, 176 aa), METME_RS14560 (WP_013819510.1, 167 aa), METME_RS14575 (WP_013819513.1, 170 aa), METME_RS14590 (WP_013819516.1, 172 aa), METME_RS15320 (WP_013819652.1, 175 aa), METME_RS17720 (WP_013820122.1, 170 aa), METME_RS17745 (WP_041364546.1, 170 aa), METME_RS21610 (WP_013820870.1, 171 aa)
- RpoN, DNA-directed RNA polymerase specialized sigma subunit, sigma54 homolog (COG1508): METME_RS03535 (WP_013817419.1, 478 aa)
- RpoZ, DNA-directed RNA polymerase, subunit K/omega (COG1758): METME_RS08405 (WP_013818343.1, 80 aa)
- FliA, DNA-directed RNA polymerase specialized sigma subunit (COG1191): METME_RS20390 (WP_013820632.1, 243 aa)
Not found in this genome: RpoE (COG3343), RpoEps (COG5503), RpoF (COG1460), RPB5 (COG2012), RPB7 (COG1095), RPB9 (COG1594), RPB11 (COG1761), RPC10 (COG1996)

Pathway or system: RNA polymerase.
